Organism: Carpinus fangiana
Source: MapMan bin assignment (PLAZA 5.0)

Subgroup 1 (2):
Cfa008918, Cfa019280

Regulatory hypusination (2):
Cfa002394, Cfa003130

MapMan bin: Protein biosynthesis > translation elongation > eEF5 poly-P/G elongation factor activity
Identifier: 17.5.3
Parent bin: Protein biosynthesis > translation elongation
Child terms with annotated genes: Protein biosynthesis > translation elongation > eEF5 poly-P/G elongation factor activity > poly-P/G elongation factor (eEF5/eIF5A) (2); Protein biosynthesis > translation elongation > eEF5 poly-P/G elongation factor activity > regulatory eEF5 hypusination (2)
